Pathway: O-Antigen nucleotide sugar biosynthesis - Nitrosopumilus ureiphilus
KEGG pathway nue00541
Organism: Nitrosopumilus ureiphilus (Prokaryotes > Archaea > Nitrososphaerota > Nitrosopumilus)
The steps and any description are KEGG's general ones. This genome's genes are matched to them by orthology.
Class: Metabolism > Glycan biosynthesis and metabolism

[dTDP-L-Rha biosynthesis, Glc-1P => dTDP-L-Rha (module M00793, complete in this genome)]
1. D-Glucose 1-phosphate => dTDP-glucose. dTTP + D-Glucose 1-phosphate <=> Diphosphate + dTDP-glucose (R02328, EC 2.7.7.24). Catalysed by glucose-1-phosphate thymidylyltransferase: C5F50_00740.
2. dTDP-glucose => dTDP-4-oxo-6-deoxy-D-glucose. dTDP-glucose <=> dTDP-4-oxo-6-deoxy-D-glucose + H2O (R06513, EC 4.2.1.46). Catalysed by dTDP-glucose 4,6-dehydratase: rfbB (C5F50_00735).
3. dTDP-4-oxo-6-deoxy-D-glucose <=> dTDP-4-dehydro-beta-L-rhamnose (R06514, EC 5.1.3.13). Catalysed by dTDP-4-dehydrorhamnose 3,5-epimerase: C5F50_00730, rfbC (C5F50_00875).
4. dTDP-4-dehydro-beta-L-rhamnose => dTDP-L-rhamnose. dTDP-L-rhamnose + NADP+ <=> dTDP-4-dehydro-beta-L-rhamnose + NADPH + H+ (R02777, EC 1.1.1.133). Catalysed by dTDP-4-dehydrorhamnose reductase: C5F50_00725, C5F50_00860.

[GDP-DDmanHep biosynthesis, sedoheptulose-7P => GDP-DDmanHep (module M01028, partly present)]
1. Sedoheptulose 7-phosphate <=> D-glycero-alpha-D-manno-Heptose 7-phosphate (R09769, EC 5.3.1.28). Catalysed by D-sedoheptulose 7-phosphate isomerase: C5F50_00850, C5F50_00930.
2. D-glycero-alpha-D-manno-Heptose 7-phosphate => D-glycero-alpha-D-manno-Heptose 1,7-bisphosphate. D-glycero-alpha-D-manno-Heptose 7-phosphate + ATP <=> D-glycero-alpha-D-manno-Heptose 1,7-bisphosphate + ADP (R09770, EC 2.7.1.168). Catalysed by D-glycero-alpha-D-manno-heptose-7-phosphate kinase: C5F50_00845.
3. D-glycero-alpha-D-manno-Heptose 1,7-bisphosphate => D-glycero-alpha-D-manno-Heptose 1-phosphate. D-glycero-alpha-D-manno-Heptose 1,7-bisphosphate + H2O <=> D-glycero-alpha-D-manno-Heptose 1-phosphate + Orthophosphate (R09771, EC 3.1.3.83). Catalysed by D-glycero-D-manno-heptose 1,7-bisphosphate phosphatase: C5F50_00855.
4. D-glycero-alpha-D-manno-Heptose 1-phosphate => GDP-D-glycero-alpha-D-manno-heptose. Reaction R09772. No gene is listed for this step.

[Further reactions]
- UDP-N-acetyl-alpha-D-glucosamine => UDP-2-acetamido-2,6-dideoxy-beta-L-arabino-hexos-4-ulose. UDP-N-acetyl-alpha-D-glucosamine <=> UDP-2-acetamido-2,6-dideoxy-beta-L-arabino-hexos-4-ulose + H2O (R09697, EC 4.2.1.115). Catalysed by UDP-N-acetylglucosamine 4,6-dehydratase: C5F50_00705.
- N-Acetyl-D-mannosamine 6-phosphate <=> N-Acetylneuraminate 9-phosphate. N-Acetylneuraminate 9-phosphate + Orthophosphate <=> N-Acetyl-D-mannosamine 6-phosphate + Phosphoenolpyruvate + H2O (R04435, EC 2.5.1.56). Catalysed by N-acetylneuraminate synthase: C5F50_00920.
- Sedoheptulose 7-phosphate <=> D-glycero-beta-D-manno-Heptose 7-phosphate (R05645, EC 5.3.1.28). Catalysed by D-sedoheptulose 7-phosphate isomerase: C5F50_00850, C5F50_00930.
- D-glycero-beta-D-manno-Heptose 1,7-bisphosphate => D-glycero-beta-D-manno-Heptose 1-phosphate. D-glycero-beta-D-manno-Heptose 1,7-bisphosphate + H2O <=> D-glycero-beta-D-manno-Heptose 1-phosphate + Orthophosphate (R05647, EC 3.1.3.82). Catalysed by D-glycero-D-manno-heptose 1,7-bisphosphate phosphatase: C5F50_00855.
- D-Glucose 1-phosphate <=> CDP-glucose. CTP + D-Glucose 1-phosphate <=> Diphosphate + CDP-glucose (R00956, EC 2.7.7.33). Catalysed by glucose-1-phosphate cytidylyltransferase: C5F50_00885.
- 3-Deoxy-D-manno-octulosonate 8-phosphate => 3-Deoxy-D-manno-octulosonate. 3-Deoxy-D-manno-octulosonate 8-phosphate + H2O <=> 3-Deoxy-D-manno-octulosonate + Orthophosphate (R03350, EC 3.1.3.45). Catalysed by 3-deoxy-D-manno-octulosonate 8-phosphate phosphatase (KDO 8-P phosphatase): C5F50_00915.
- N-Acetyl-D-mannosamine => N-Acetylneuraminate. N-Acetylneuraminate + Orthophosphate <=> N-Acetyl-D-mannosamine + Phosphoenolpyruvate + H2O (R01804, EC 2.5.1.56). Catalysed by N-acetylneuraminate synthase: C5F50_00920.
- D-Mannose 1-phosphate <=> GDP-mannose. GTP + D-Mannose 1-phosphate <=> Diphosphate + GDP-mannose (R00885, EC 2.7.7.13). Catalysed by mannose-1-phosphate guanylyltransferase: C5F50_03090, C5F50_04150.

[Modules complete in this genome]
- dTDP-L-Rha biosynthesis, Glc-1P => dTDP-L-Rha (M00793)
